MapMan bin: RNA biosynthesis > RNA polymerase II-dependent transcription > transcription elongation > TFIIs transcription elongation factor
Species: Lotus japonicus
Database: MapMan bin assignment (MapMan store resource 543)
Identifier: 15.3.5.6
Parent bin: RNA biosynthesis > RNA polymerase II-dependent transcription > transcription elongation

Genes assigned to this bin (1):
- lotjagi1g1v0305500
